Metabolic network seed_Seed190650_1 of Caulobacter vibrioides (strain ATCC 19089 / CIP 103742 / CB 15) (Caulobacter crescentus): one group of reactions.

- Phenylpyruvate:oxygen oxidoreductase (hydroxylating,decarboxylating) (rxn00999): 3-phenylpyruvate + O2 => CO2 + (2-hydroxyphenyl)acetate [cytoplasm]. Genes: peg.2516
- Protocatechuate:oxygen 3,4-oxidoreductase (decyclizing) (rxn01192): 3,4-dihydroxybenzoate + O2 => 3-carboxy-cis,cis-muconate + 2 H(+) [cytoplasm]. Genes: peg.2391 and peg.2392
- L-tryptophan:oxygen 2,3-oxidoreductase (decyclizing) (rxn00478): L-tryptophan + O2 => N-formyl-L-kynurenine [cytoplasm]. Genes: peg.2862
- L-tryptophan:oxygen 2-oxidoreductase (decarboxylating) (rxn00479): L-tryptophan + O2 => CO2 + indole-3-acetamide + H2O [cytoplasm]. Genes: peg.1087 or peg.2769

Group: Oxidoreductases: acting on single donors with incorporation of molecular oxygen (oxygenases). The oxygen incorporated need not be derived from O2 (EC 1.13)
